# Glyoxylate and dicarboxylate metabolism - Pseudanabaena galeata
KEGG pathway pgx00630
Organism: Pseudanabaena galeata (Prokaryotes > Bacteria > Cyanobacteriota > Pseudanabaena)
Projected from a reference pathway through KEGG orthologs, so not all of it need apply to this organism.
Only part of this genome's gene assignments is listed here.
Class: Metabolism > Carbohydrate metabolism

[Glyoxylate cycle (module M00012, partly present)]
Step 1: Acetyl-CoA + Oxaloacetate <=> Citrate. Citrate + CoA <=> Acetyl-CoA + H2O + Oxaloacetate (R00351, EC 2.3.3.1). Catalysed by citrate synthase: OA858_20880.
Step 2: Citrate <=> cis-Aconitate. Citrate <=> cis-Aconitate + H2O (R01325, EC 4.2.1.3). Catalysed by aconitate hydratase 2 / 2-methylisocitrate dehydratase: acnB (OA858_19560).
Step 3: cis-Aconitate <=> Isocitrate. Isocitrate <=> cis-Aconitate + H2O (R01900, EC 4.2.1.3). Catalysed by aconitate hydratase 2 / 2-methylisocitrate dehydratase: acnB.
Step 4: Isocitrate => Glyoxylate. Reaction R00479.
Step 5: Acetyl-CoA + Glyoxylate => (S)-Malate. Reaction R00472 or R00473 then R10612.
Step 6: (S)-Malate <=> Oxaloacetate. (S)-Malate + NAD+ <=> Oxaloacetate + NADH + H+ (R00342, EC 1.1.1.37). Catalysed by malate dehydrogenase: mdh (OA858_21595).

[Further reactions]
* D-Ribulose 1,5-bisphosphate => 2-Phosphoglycolate + 3-Phospho-D-glycerate. D-Ribulose 1,5-bisphosphate + Oxygen <=> 3-Phospho-D-glycerate + 2-Phosphoglycolate (R03140, EC 4.1.1.39). Catalysed by ribulose-bisphosphate carboxylase small chain: OA858_06195.
* Glycolate + Oxygen <=> Glyoxylate + Hydrogen peroxide (R00475, EC 1.1.3.15). Catalysed by glycolate dehydrogenase FAD-linked subunit: glcD (OA858_20500); glycolate dehydrogenase FAD-binding subunit: OA858_09430.
* Glycine => L-Serine. 5,10-Methylenetetrahydrofolate + Glycine + H2O <=> Tetrahydrofolate + L-Serine (R00945, EC 2.1.2.1). Catalysed by glycine hydroxymethyltransferase: OA858_01035.
* Glycine => Ammonia. Glycine + Tetrahydrofolate + NAD+ <=> 5,10-Methylenetetrahydrofolate + Ammonia + CO2 + NADH + H+ (R01221, EC 1.4.1.27). Catalysed by glycine cleavage system P protein (glycine dehydrogenase): gcvP (OA858_00390); dihydrolipoyl dehydrogenase: lpdA (OA858_00650); glycine cleavage system T protein (aminomethyltransferase): gcvT (OA858_09485); glycine cleavage system H protein: gcvH (OA858_20485).
* Glycolate => Glyoxylate. Glycolate + Acceptor <=> Glyoxylate + Reduced acceptor (R00476, EC 1.1.99.14). Catalysed by glycolate dehydrogenase FAD-linked subunit: glcD; glycolate dehydrogenase FAD-binding subunit: OA858_09430.
* L-Glutamine + 2-Oxoglutarate => L-Glutamate. 2 L-Glutamate + 2 Oxidized ferredoxin <=> L-Glutamine + 2-Oxoglutarate + 2 Reduced ferredoxin + 2 H+ (R00021, EC 1.4.7.1). Catalysed by glutamate synthase (ferredoxin): gltB (OA858_07755), gltB (OA858_12645).
* Acetate => Acetyl-CoA. ATP + Acetate + CoA <=> AMP + Diphosphate + Acetyl-CoA (R00235, EC 6.2.1.1). Catalysed by acetyl-CoA synthetase: acs (OA858_07855).
* N-Formylderivatives => Formate. 10-Formyltetrahydrofolate + H2O <=> Formate + Tetrahydrofolate (R00944, EC 3.5.1.10). Catalysed by formyltetrahydrofolate deformylase: purU (OA858_20800).

[Modules complete in this genome]
* Glycine cleavage system (M00621)
